Nicotinate and nicotinamide metabolism - Ruminococcus lactaris
KEGG pathway rlr00760
Organism: Ruminococcus lactaris (Prokaryotes > Bacteria > Clostridia > Mediterraneibacter)
The steps and any description are KEGG's general ones. This genome's genes are matched to them by orthology.
Class: Metabolism > Metabolism of cofactors and vitamins

## NAD biosynthesis, aspartate => quinolinate => NAD (module M00115, complete in this genome)
1) L-Aspartate => Iminoaspartate. L-Aspartate + Oxygen <=> Iminoaspartate + Hydrogen peroxide (R00481, EC 1.4.3.16). Catalysed by L-aspartate oxidase: NQ541_12115.
2) Iminoaspartate => Quinolinate. Quinolinate + 2 H2O + Orthophosphate <=> Iminoaspartate + Glycerone phosphate (R04292, EC 2.5.1.72). Catalysed by quinolinate synthase: nadA (NQ541_12120).
3) Quinolinate => Nicotinate D-ribonucleotide. Nicotinate D-ribonucleotide + Diphosphate + CO2 <=> Quinolinate + 5-Phospho-alpha-D-ribose 1-diphosphate (R03348, EC 2.4.2.19). Catalysed by nicotinate-nucleotide pyrophosphorylase (carboxylating): nadC (NQ541_12110).
4) Nicotinate D-ribonucleotide <=> Deamino-NAD+. ATP + Nicotinate D-ribonucleotide <=> Diphosphate + Deamino-NAD+ (R03005, EC 2.7.7.18). Catalysed by nicotinate-nucleotide adenylyltransferase: nadD (NQ541_05455).
5) Deamino-NAD+ => NAD+. ATP + Deamino-NAD+ + L-Glutamine + H2O <=> AMP + Diphosphate + NAD+ + L-Glutamate (R00257, EC 6.3.5.1). Catalysed by NAD+ synthase (glutamine-hydrolysing): NQ541_09000.

## Further reactions
Nicotinate D-ribonucleotide <=> Nicotinate. Nicotinate D-ribonucleotide + Diphosphate + ADP + Orthophosphate <=> Nicotinate + 5-Phospho-alpha-D-ribose 1-diphosphate + ATP + H2O + H+ (R01724, EC 6.3.4.21). Catalysed by nicotinate phosphoribosyltransferase: NQ541_11000.
Nicotinate D-ribonucleoside <=> Nicotinate. Nicotinate D-ribonucleoside + Orthophosphate <=> Nicotinate + alpha-D-Ribose 1-phosphate + H+ (R02295, EC 2.4.2.1). Catalysed by purine-nucleoside phosphorylase: NQ541_07040.
Deamino-NAD+ => Nicotinate D-ribonucleotide. Deamino-NAD+ + H2O <=> AMP + Nicotinate D-ribonucleotide (R03004, EC 3.6.1.22). Catalysed by NAD+ diphosphatase: nudC (NQ541_10340).
NAD+ => Nicotinamide D-ribonucleotide. NAD+ + H2O <=> AMP + Nicotinamide D-ribonucleotide (R00103, EC 3.6.1.22). Catalysed by NAD+ diphosphatase: nudC.
Nicotinamide D-ribonucleotide <=> NAD+. ATP + Nicotinamide D-ribonucleotide <=> Diphosphate + NAD+ (R00137, EC 2.7.7.18). Catalysed by nicotinate-nucleotide adenylyltransferase: nadD.
NAD+ => Nicotinamide. NAD+ + Histone N6-acetyl-L-lysine + H2O <=> Nicotinamide + Histone-L-lysine + O-Acetyl-ADP-ribose + H+ (R10633, EC 2.3.1.286). Catalysed by NAD-dependent protein deacetylase/lipoamidase: NQ541_01910.
NAD+ => Nicotinamide. NAD+ + Protein N6-acetyl-L-lysine + H2O <=> Nicotinamide + Protein lysine + O-Acetyl-ADP-ribose + H+ (R10634, EC 2.3.1.286). Catalysed by NAD-dependent protein deacetylase/lipoamidase: NQ541_01910.
Nicotinamide D-ribonucleotide => Nicotinate D-ribonucleotide. Nicotinamide D-ribonucleotide + H2O <=> Nicotinate D-ribonucleotide + Ammonia (R02322, EC 3.5.1.42). Catalysed by nicotinamide-nucleotide amidase: NQ541_06950.
Nicotinamide-beta-riboside <=> Nicotinamide. Nicotinamide-beta-riboside + Orthophosphate <=> Nicotinamide + alpha-D-Ribose 1-phosphate (R02294, EC 2.4.2.1). Catalysed by purine-nucleoside phosphorylase: NQ541_07040.

## Modules complete in this genome
NAD biosynthesis, aspartate => quinolinate => NAD (M00115)
